Translation factors in Herpetosiphon aurantiacus DSM 785

Genome GCA_000018565.1 (Chloroflexota); 11 of 21 orthologous groups present.

- TufA, Translation elongation factor EF-Tu, a GTPase (COG0050): Haur_0118 (ABX02770.1, 400 aa), Haur_4913 (ABX07543.1, 400 aa)
- Pth, Peptidyl-tRNA hydrolase (COG0193; EC 3.1.1.29): Haur_0310 (ABX02962.1, 206 aa)
- PrfA, Protein chain release factor RF1 (COG0216): Haur_2796 (ABX05434.1, 365 aa)
- Efp, Translation elongation factor P (EF-P)/translation initiation factor 5A (eIF-5A) (COG0231): Haur_4726 (ABX07357.1, 185 aa)
- Tsf, Translation elongation factor EF-Ts (COG0264): Haur_4960 (ABX07590.1, 198 aa)
- InfC, Translation initiation factor IF-3 (COG0290): Haur_4639 (ABX07270.1, 219 aa)
- InfA, Translation initiation factor IF-1 (COG0361): Haur_4936 (ABX07566.1, 73 aa)
- FusA, Translation elongation factor EF-G, a GTPase (COG0480): Haur_0289 (ABX02941.1, 703 aa), Haur_3277 (ABX05914.1, 701 aa)
- InfB, Translation initiation factor IF-2, a GTPase (COG0532): Haur_0476 (ABX03127.1, 602 aa)
- PrfB, Protein chain release factor PrfB (COG1186): Haur_1904 (ABX04547.1, 337 aa), Haur_3991 (ABX06623.1, 1027 aa)
- SelB, Selenocysteine-specific translation elongation factor SelB (COG3276): Haur_1123 (ABX03771.1, 627 aa)
Not found in this genome: SUI1 (COG0023), SUI2 (COG1093), GCD2 (COG1184), eRF1 (COG1503), GCD7 (COG1601), TIF6 (COG1976), EFB1 (COG2092), PrfC (COG4108), TEF1 (COG5256), GCD11 (COG5257)
